Clusters of the STRING functional association network
Organism: Bos taurus

Fanconi anaemia nuclear complex: FANCA, FANCL, FANCF, FANCI, FANCD2, FANCC, FAAP100, FANCE, FANCG, FAAP24, FANCB
Fanconi anaemia nuclear complex: FANCA, FANCL, FANCF, FANCC, FANCE, FANCG
Mixed, incl. Ribosomal protein S26e, and Ribosomal_S19e: E1B7E5_BOVIN, F1MUM6_BOVIN, G3N0G0_BOVIN, ENSBTAP00000058268, ENSBTAP00000072527
Holliday junction resolvase complex, and Crossover junction endodeoxyribonuclease activity: SLX4, EME2, GEN1, MUS81, EME1, SLX1A
Mixed, incl. ATP-dependent DNA/DNA annealing activity, and Rad18, zinc finger UBZ4-type: SMARCAL1, RFWD3, RECQL5, PRIMPOL, HLTF, ZRANB3, WRNIP1, FBH1, RAD18, RADX
Rad18, zinc finger UBZ4-type, and UvrD-like helicase C-terminal domain: RECQL5, HLTF, WRNIP1, FBH1, RAD18
ATP-dependent DNA/DNA annealing activity, and DNA primase activity: SMARCAL1, RFWD3, PRIMPOL, ZRANB3, RADX
DNA repair complex, and Transcription-coupled nucleotide-excision repair: MSH6, MSH2, XRCC6, CETN2, XPA, DCLRE1C, XRCC5, UVSSA, RAD23A, LIG4, MLH1, PRKDC, ERCC1, ERCC8, XRCC4, NHEJ1, ERCC6, ERCC4, ERCC5, ENSBTAP00000057959, XPC, MSH3, PMS2, MGMT, PAXX, PMS1
Nonhomologous end joining complex, and Mismatch repair complex: MSH6, MSH2, XRCC6, DCLRE1C, XRCC5, LIG4, MLH1, PRKDC, XRCC4, NHEJ1, ENSBTAP00000057959, MSH3, PMS2, MGMT, PAXX, PMS1
Nonhomologous end joining complex: XRCC6, XRCC5, LIG4, PRKDC, NHEJ1
Single base insertion or deletion binding: MSH6, MSH2, MLH1, MSH3, PMS2
Nucleotide-excision repair factor 1 complex, and XPC complex: CETN2, XPA, RAD23A, ERCC1, ERCC4, ERCC5, XPC
Polymerase switching on the C-strand of the telomere, and DNA polymerase complex: POLE3, RAD17, POLE2, PCNA, POLE, PRIM2, POLA1, POLI, RFC3, POLD1, POLA2, DSCC1, POLD4, ATAD5, RFC2, CHTF18, LIG1, CTC1, POLD3, POLE4, REV3L, TEN1, STN1, CHTF8, RFC5, MAD2L2, RFC1, RFC4, POLK, PRIM1, POLD2, REV1
Polymerase switching on the C-strand of the telomere, and DNA clamp unloading: RAD17, PCNA, PRIM2, POLA1, RFC3, POLA2, DSCC1, ATAD5, RFC2, CHTF18, LIG1, CTC1, TEN1, STN1, CHTF8, RFC5, RFC1, RFC4, PRIM1
DNA clamp loader activity, and PCNA-p21 complex: RAD17, PCNA, RFC3, DSCC1, ATAD5, RFC2, CHTF18, LIG1, CHTF8, RFC5, RFC1, RFC4
DNA replication factor C complex: RAD17, RFC3, RFC2, RFC5, RFC4
Alpha DNA polymerase:primase complex, and CST complex: PRIM2, POLA1, POLA2, CTC1, TEN1, STN1, PRIM1
Mixed, incl. Ribosomal protein S4e, and Ribosomal protein S6/S6e/A/B/2, conserved site: E1B8K9_BOVIN, LOC787187, LOC619131, G3N267_BOVIN, LOC614449, ENSBTAP00000058378
DNA polymerase complex, and UmuC domain: POLE3, POLE2, POLE, POLI, POLD1, POLD4, POLD3, POLE4, REV3L, MAD2L2, POLK, POLD2, REV1
DNA excision, and Epsilon DNA polymerase complex: POLE3, POLE2, POLE, POLD1, POLD4, POLD3, POLE4, POLD2
UmuC domain, and Zeta DNA polymerase complex: POLI, REV3L, MAD2L2, POLK, REV1
DNA replication preinitiation complex, and CDC6 association with the ORC:origin complex: TIPIN, MCMDC2, ORC6, MCM9, MCM7, CDC45, GINS3, MCMBP, MCM3, MCM8, ORC4, ORC3, GINS4, GINS1, TIMELESS, DBF4, ORC5, ORC1, MCM6, MCM4, GINS2, CLSPN, MCM2, MCM5, CDC6, CDT1, ORC2, ENSBTAP00000060287, CDC7, MCM10
DNA replication initiation, and MCM8-MCM9 complex: ORC6, MCM9, MCM7, CDC45, MCMBP, MCM3, MCM8, ORC4, ORC3, DBF4, ORC5, ORC1, MCM6, MCM4, MCM2, MCM5, CDC6, CDT1, ORC2, CDC7, MCM10
DNA replication initiation: ORC6, MCM7, CDC45, MCM3, ORC4, ORC3, ORC5, ORC1, MCM6, MCM4, MCM2, MCM5, CDC6, CDT1, ORC2, MCM10
MCM N-terminal domain, and AAA lid domain: MCM7, CDC45, MCM3, ORC1, MCM6, MCM4, MCM2, MCM5, CDC6, CDT1, MCM10
MCM N-terminal domain: MCM3, MCM6, MCM4, MCM5, CDC6
Origin recognition complex: ORC6, ORC4, ORC3, ORC5, ORC2
Unwinding of DNA, and Replication fork arrest: TIPIN, GINS3, GINS4, GINS1, TIMELESS, GINS2, CLSPN
Mixed, incl. DNA N-glycosylase activity, and APEX1-Independent Resolution of AP Sites via the Single Nucleotide Replacement Pathway: TDP2, PNKP, APEX1, TOP2B, NEIL2, OGG1, TOP1, MUTYH, TDP1, APEX2, MBD4-2, SMUG1, NEIL1, APLF, LIG3, POLB, XRCC1, NEIL3, TDG, APTX, ENSBTAP00000066565, NTHL1
DNA N-glycosylase activity, and Resolution of AP sites via the single-nucleotide replacement pathway: PNKP, APEX1, NEIL2, OGG1, MUTYH, APEX2, MBD4-2, SMUG1, NEIL1, APLF, LIG3, POLB, XRCC1, NEIL3, TDG, APTX, NTHL1
Displacement of DNA glycosylase by APEX1: OGG1, MUTYH, MBD4-2, SMUG1, NEIL3, TDG, NTHL1
Resolution of AP sites via the single-nucleotide replacement pathway, and PNK, FHA domain: PNKP, APLF, LIG3, POLB, XRCC1, APTX
DNA topoisomerase I, active site, and tyrosyl-DNA phosphodiesterase activity: TDP2, TOP2B, TOP1, TDP1, ENSBTAP00000066565
Ribosomal protein S26e, and Ribosomal protein S21e: LOC107132672, ENSBTAP00000058689, LOC784052, ENSBTAP00000062539, ENSBTAP00000069619
Ribonuclease H2 complex: RNASEH2C, TREX1, RNASEH2A, RNASEH2B, G3N109_BOVIN
Piezo family, and Negative regulation of smooth muscle cell differentiation: PIEZO2, ENSBTAP00000063926, ENSBTAP00000064354, ENSBTAP00000074364
Mixed, incl. Negative regulation of double-strand break repair via nonhomologous end joining, and Cul4B-RING E3 ubiquitin ligase complex: CYREN, ERCC6L, BEND3, DTL, ERCC6L2, AUNIP, TXNDC17
Homologous chromosome pairing at meiosis, and Establishment of Sister Chromatid Cohesion: MND1, RAD21L1, REC8, HORMAD1, DMC1, TERB2, MAU2, ESCO2, RAD21, STAG2, SMC1B, PDS5B, WAPL, NIPBL, SYCE2, TEX11, SMC1A, PDS5A, MSH4, MSH5, HFM1, PSMC3IP, MEI1, HORMAD2, TERB1, MEIOB, CDCA5, SMC3, STAG1, RAD51AP2, MAJIN, MLH3, SPO11, SYCE3, ESCO1, SYCE1, SPATA22, RNF212B, STAG3, ANKRD31, SYCP3, REC114, SHOC1, PRDM9, SYCP1
Homologous chromosome pairing at meiosis, and RAD51 interacting motif: MND1, HORMAD1, DMC1, TERB2, SYCE2, TEX11, MSH4, MSH5, HFM1, PSMC3IP, MEI1, HORMAD2, TERB1, MEIOB, RAD51AP2, MAJIN, MLH3, SPO11, SYCE3, SYCE1, SPATA22, RNF212B, ANKRD31, SYCP3, REC114, SHOC1, PRDM9, SYCP1
Homologous chromosome pairing at meiosis, and RAD51 interacting motif: HORMAD1, DMC1, TERB2, SYCE2, TEX11, MEI1, HORMAD2, TERB1, MEIOB, RAD51AP2, MAJIN, SPO11, SYCE3, SYCE1, SPATA22, ANKRD31, SYCP3, REC114, SHOC1, PRDM9, SYCP1
